L-methionine biosynthesis II (plants)

Organism: Musa balbisiana
Source: MbalbisianaCyc enzyme list, placed on PMN pathways by enzyme name (computationally predicted pathway/genome database)

Identifier: PWY-702
Synonyms: L-methionine biosynthesis via O-phospho-homoserine
Pathway class: L-methionine De Novo Biosynthesis
Part of: superpathway of L-lysine, L-threonine and L-methionine biosynthesis II
Evidence in the reference record: computational

Summary (from the reference record of this pathway):
Methionine biosynthesis in plants differs from that in microorganisms. O-phospho-homoserine, instead of O-succinyl-homoserine, is the intermediate converting homoserine to cystathionine. Plants can utilize 5-methyltetrahydropteroyltriglutamate, S-methylmethionine, and S-adenosylmethionine as methyl donors in converting homocysteine to methionine.

Reactions in order:
1. L-homoserine + ATP => H+ + O-phospho-L-homoserine + ADP (EC 2.7.1.39; HOMOSERKIN-RXN)
   enzyme: homoserine kinase, encoded by ITC1587_BCHRUN_RANDOM_G37444
2. L-cysteine + O-phospho-L-homoserine => L-cystathionine + phosphate (EC 2.5.1.48; CYSPH-RXN)
   no enzyme is linked to this step in the database
3. L-cystathionine => 2-aminoprop-2-enoate + L-homocysteine (EC 4.4.1.8; RXN-15131)
   no enzyme is linked to this step in the database
4. 2-aminoprop-2-enoate => 2-iminopropanoate (RXN-15124; spontaneous)
5. 2-iminopropanoate + H2O => pyruvate + ammonium (EC 3.5.99.10; RXN-15127; spontaneous)
   enzyme: 2-iminopropanoate deaminase, encoded by ITC1587_BCHR9_G27806, ITC1587_BCHR6_G17851
6. 5-methyltetrahydropteroyl tri-L-glutamate + L-homocysteine => tetrahydropteroyl tri-L-glutamate + L-methionine (EC 2.1.1.14; HOMOCYSMET-RXN)
   enzyme: cobalamin-independent homocysteine transmethylase, encoded by ITC1587_BCHR7_G18687, ITC1587_BCHR4_G10631, ITC1587_BCHR4_G10741, ITC1587_BCHR5_G11892
   follows step 3

Genes (7): ITC1587_BCHRUN_RANDOM_G37444, ITC1587_BCHR9_G27806, ITC1587_BCHR6_G17851, ITC1587_BCHR7_G18687, ITC1587_BCHR4_G10631, ITC1587_BCHR4_G10741, ITC1587_BCHR5_G11892
